Thiamine diphosphate biosynthesis in Muribacter muris

Class: Cofactor biosynthesis. Proteins placed by automatic annotation (unreviewed entries).

Sub-pathway: 4-methyl-5-(2-phosphoethyl)-thiazole from 5-(2-hydroxyethyl)-4-methylthiazole
Step 1 of 1: hydroxyethylthiazole kinase (EC 2.7.1.50). Genes: thiM (RO21_07120, A0A0J5P692)
  5-(2-hydroxyethyl)-4-methylthiazole + ATP = 4-methyl-5-(2-phosphooxyethyl)-thiazole + ADP + H(+) [RHEA:24212]

Sub-pathway: thiamine phosphate from 4-amino-2-methyl-5-diphosphomethylpyrimidine and 4-methyl-5-(2-phosphoethyl)-thiazole
Step 1 of 1: thiamine phosphate synthase (EC 2.5.1.3). Genes: thiE (RO21_07130, A0A0J5S3C4)
  2-(2-carboxy-4-methylthiazol-5-yl)ethyl phosphate + 4-amino-2-methyl-5-(diphosphooxymethyl)pyrimidine + 2 H(+) = thiamine phosphate + CO2 + diphosphate [RHEA:47848]
  4-methyl-5-(2-phosphooxyethyl)-thiazole + 4-amino-2-methyl-5-(diphosphooxymethyl)pyrimidine + H(+) = thiamine phosphate + diphosphate [RHEA:22328]
  2-[(2R,5Z)-2-carboxy-4-methylthiazol-5(2H)-ylidene]ethyl phosphate + 4-amino-2-methyl-5-(diphosphooxymethyl)pyrimidine + 2 H(+) = thiamine phosphate + CO2 + diphosphate [RHEA:47844]

Sub-pathway: thiamine diphosphate from thiamine phosphate
Step 1 of 1: thiamine-phosphate kinase (EC 2.7.4.16). Genes: thiL (RO21_00760, A0A0J5PA35)
  thiamine phosphate + ATP = thiamine diphosphate + ADP [RHEA:15913]

Not placed at a step:
Member: tRNA uracil 4-sulfurtransferase (EC 2.8.1.4). Genes: thiI (RO21_00835, A0A0J5PA55)
  [ThiI sulfur-carrier protein]-S-sulfanyl-L-cysteine + a uridine in tRNA + 2 reduced [2Fe-2S]-[ferredoxin] + ATP + H(+) = [ThiI sulfur-carrier protein]-L-cysteine + a 4-thiouridine in tRNA + 2 oxidized [2Fe-2S]-[ferredoxin] + AMP + diphosphate [RHEA:24176]
  [ThiS sulfur-carrier protein]-C-terminal Gly-Gly-AMP + S-sulfanyl-L-cysteinyl-[cysteine desulfurase] + AH2 = [ThiS sulfur-carrier protein]-C-terminal-Gly-aminoethanethioate + L-cysteinyl-[cysteine desulfurase] + A + AMP + 2 H(+) [RHEA:43340]
Member: aminopyrimidine aminohydrolase (EC 3.5.99.2). Genes: RO21_03275 (A0A0J5P6T9)
  4-amino-5-aminomethyl-2-methylpyrimidine + H2O = 4-amino-5-hydroxymethyl-2-methylpyrimidine + NH4(+) [RHEA:31799]
  thiamine + H2O = 5-(2-hydroxyethyl)-4-methylthiazole + 4-amino-5-hydroxymethyl-2-methylpyrimidine + H(+) [RHEA:17509]
Other members. Genes: RO21_07125 (A0A0J5P4S9)
